Pathway: Lysine biosynthesis - Clostridium pasteurianum DSM 525 = ATCC 6013
KEGG pathway cpat00300
Organism: Clostridium pasteurianum DSM 525 = ATCC 6013 (Prokaryotes > Bacteria > Clostridia > Clostridium)
Projected from a reference pathway through KEGG orthologs, so not all of it need apply to this organism.
Class: Metabolism > Amino acid metabolism

## Lysine biosynthesis, succinyl-DAP pathway, aspartate => lysine (module M00016, complete in this genome)
1) L-Aspartate => 4-Phospho-L-aspartate. ATP + L-Aspartate <=> ADP + 4-Phospho-L-aspartate (R00480, EC 2.7.2.4). Catalysed by aspartate kinase: CLPA_c01040, lysC (CLPA_c12320), dapG (CLPA_c32920).
2) 4-Phospho-L-aspartate => L-Aspartate 4-semialdehyde. L-Aspartate 4-semialdehyde + Orthophosphate + NADP+ <=> 4-Phospho-L-aspartate + NADPH + H+ (R02291, EC 1.2.1.11). Catalysed by aspartate-semialdehyde dehydrogenase: asd (CLPA_c39050).
3) L-Aspartate 4-semialdehyde => (2S,4S)-4-Hydroxy-2,3,4,5-tetrahydrodipicolinate. L-Aspartate 4-semialdehyde + Pyruvate <=> (2S,4S)-4-Hydroxy-2,3,4,5-tetrahydrodipicolinate + H2O (R10147, EC 4.3.3.7). Catalysed by 4-hydroxy-tetrahydrodipicolinate synthase: dapA2 (CLPA_c08810), dapA1 (CLPA_c16590).
4) (2S,4S)-4-Hydroxy-2,3,4,5-tetrahydrodipicolinate => 2,3,4,5-Tetrahydrodipicolinate. 2,3,4,5-Tetrahydrodipicolinate + NAD+ + H2O <=> (2S,4S)-4-Hydroxy-2,3,4,5-tetrahydrodipicolinate + NADH + H+ (R04198, EC 1.17.1.8). Catalysed by 4-hydroxy-tetrahydrodipicolinate reductase: dapB (CLPA_c16580). Alternatively: 2,3,4,5-Tetrahydrodipicolinate + NADP+ + H2O <=> (2S,4S)-4-Hydroxy-2,3,4,5-tetrahydrodipicolinate + NADPH + H+ (R04199, EC 1.17.1.8). Catalysed by 4-hydroxy-tetrahydrodipicolinate reductase: dapB.
5) 2,3,4,5-Tetrahydrodipicolinate => N-Succinyl-2-L-amino-6-oxoheptanedioate. Succinyl-CoA + 2,3,4,5-Tetrahydrodipicolinate + H2O <=> CoA + N-Succinyl-2-L-amino-6-oxoheptanedioate (R04365, EC 2.3.1.117). Catalysed by 2,3,4,5-tetrahydropyridine-2,6-dicarboxylate N-succinyltransferase: dapH (CLPA_c16560).
6) N-Succinyl-2-L-amino-6-oxoheptanedioate <=> N-Succinyl-LL-2,6-diaminoheptanedioate. N-Succinyl-LL-2,6-diaminoheptanedioate + 2-Oxoglutarate <=> N-Succinyl-2-L-amino-6-oxoheptanedioate + L-Glutamate (R04475, EC 2.6.1.17). Catalysed by acetylornithine/N-succinyldiaminopimelate aminotransferase: argD1 (CLPA_c04980), argD2 (CLPA_c16500).
7) N-Succinyl-LL-2,6-diaminoheptanedioate => LL-2,6-Diaminoheptanedioate. N-Succinyl-LL-2,6-diaminoheptanedioate + H2O <=> Succinate + LL-2,6-Diaminoheptanedioate (R02734, EC 3.5.1.18). Catalysed by succinyl-diaminopimelate desuccinylase: pepV1 (CLPA_c09540), pepV2 (CLPA_c32280).
8) LL-2,6-Diaminoheptanedioate <=> meso-2,6-Diaminoheptanedioate (R02735, EC 5.1.1.7). Catalysed by diaminopimelate epimerase: dapF (CLPA_c18730).
9) meso-2,6-Diaminoheptanedioate => L-Lysine. meso-2,6-Diaminoheptanedioate <=> L-Lysine + CO2 (R00451, EC 4.1.1.20). Catalysed by diaminopimelate decarboxylase: lysA (CLPA_c12330).

## Further reactions
  2-Oxoadipate <=> L-2-Aminoadipate. L-2-Aminoadipate + 2-Oxoglutarate <=> 2-Oxoadipate + L-Glutamate (R01939, EC 2.6.1.39). Catalysed by 2-aminoadipate transaminase: CLPA_c03570.
  2,3,4,5-Tetrahydrodipicolinate <=> LL-2,6-Diaminoheptanedioate. LL-2,6-Diaminoheptanedioate + 2-Oxoglutarate <=> 2,3,4,5-Tetrahydrodipicolinate + L-Glutamate + H2O (R07613, EC 2.6.1.83). Catalysed by LL-diaminopimelate aminotransferase: dapL2 (CLPA_c21120).
  meso-2,6-Diaminoheptanedioate => UDP-N-acetylmuramoyl-L-alanyl-gamma-D-glutamyl-meso-2,6-diaminopimelate. ATP + UDP-N-acetylmuramoyl-L-alanyl-D-glutamate + meso-2,6-Diaminoheptanedioate <=> ADP + Orthophosphate + UDP-N-acetylmuramoyl-L-alanyl-gamma-D-glutamyl-meso-2,6-diaminopimelate (R02788, EC 6.3.2.13). Catalysed by UDP-N-acetylmuramoyl-L-alanyl-D-glutamate--2,6-diaminopimelate ligase: murE (CLPA_c18550).
  UDP-N-acetylmuramoyl-L-alanyl-gamma-D-glutamyl-meso-2,6-diaminopimelate => UDP-N-acetylmuramoyl-L-alanyl-D-glutamyl-6-carboxy-L-lysyl-D-alanyl-D-alanine. ATP + UDP-N-acetylmuramoyl-L-alanyl-gamma-D-glutamyl-meso-2,6-diaminopimelate + D-Alanyl-D-alanine <=> ADP + Orthophosphate + UDP-N-acetylmuramoyl-L-alanyl-D-glutamyl-6-carboxy-L-lysyl-D-alanyl-D-alanine (R04617, EC 6.3.2.10). Catalysed by UDP-N-acetylmuramoyl-tripeptide--D-alanyl-D-alanine ligase: murF (CLPA_c18560).
  L-Homoserine <=> L-Aspartate 4-semialdehyde. L-Homoserine + NAD+ <=> L-Aspartate 4-semialdehyde + NADH + H+ (R01773, EC 1.1.1.3). Catalysed by homoserine dehydrogenase: hom (CLPA_c14070).
  L-Homoserine <=> L-Aspartate 4-semialdehyde. L-Homoserine + NADP+ <=> L-Aspartate 4-semialdehyde + NADPH + H+ (R01775, EC 1.1.1.3). Catalysed by homoserine dehydrogenase: hom.

## Compounds on the reference map, across all species
Acetyl-CoA; 2-Oxoglutarate; L-Lysine; L-Aspartate; L-Homoserine; 2-Oxoadipate; L-Aspartate 4-semialdehyde; N6-(L-1,3-Dicarboxypropyl)-L-lysine; LL-2,6-Diaminoheptanedioate; meso-2,6-Diaminoheptanedioate; L-2-Aminoadipate; (R)-2-Hydroxybutane-1,2,4-tricarboxylate; 4-Phospho-L-aspartate; L-2-Amino-6-oxoheptanedioate; 2,3,4,5-Tetrahydrodipicolinate; (Z)-But-1-ene-1,2,4-tricarboxylate; L-2-Aminoadipate 6-semialdehyde; N6-Acetyl-LL-2,6-diaminoheptanedioate; N-Succinyl-LL-2,6-diaminoheptanedioate; N-Succinyl-2-L-amino-6-oxoheptanedioate; UDP-N-acetylmuramoyl-L-alanyl-gamma-D-glutamyl-meso-2,6-diaminopimelate; UDP-N-acetylmuramoyl-L-alanyl-D-glutamyl-6-carboxy-L-lysyl-D-alanyl-D-alanine; alpha-Aminoadipoyl-S-acyl enzyme; N-Acetyl-L-2-amino-6-oxopimelate; L-2-Aminoadipate adenylate; Homoisocitrate; L-Pyrrolysine; LysW-gamma-L-alpha-aminoadipate; LysW-gamma-L-alpha-aminoadipyl 6-phosphate; LysW-gamma-L-alpha-aminoadipate 6-semialdehyde; LysW-gamma-L-lysine; (2S,4S)-4-Hydroxy-2,3,4,5-tetrahydrodipicolinate; (2R,3R)-3-Methylornithine; (2R,3R)-3-Methylornithinyl-N6-lysine; (2R,3R)-3-Methylglutamyl-5-semialdehyde-N6-lysine

## Modules complete in this genome
  Lysine biosynthesis, DAP aminotransferase pathway, aspartate => lysine (M00527)
  Lysine biosynthesis, succinyl-DAP pathway, aspartate => lysine (M00016)

## Related pathways
  Glycolysis / Gluconeogenesis; Citrate cycle (TCA cycle); Alanine, aspartate and glutamate metabolism; Glycine, serine and threonine metabolism; Lysine degradation; Peptidoglycan biosynthesis; Pyruvate metabolism
